Carbohydrate-active enzymes of one genome, by CAZy family (locus or protein name [GenBank protein]).
Glycoside Hydrolases (GH) in 94 proteins; GlycosylTransferases (GT) in 43 proteins; Polysaccharide Lyases (PL) in 7 proteins; Carbohydrate Esterases (CE) in 5 proteins; Auxiliary Activitys (AA) in 1 proteins; Carbohydrate-Binding Modules (CBM) in 21 proteins

GH1 (9): AB181_23905 [AKL25008.1]; AB181_09830 [AKL22404.1]; AB181_03575 [AKL21240.1]; AB181_11690 [AKL22752.1]; AB181_27095 [AKL25596.1]; AB181_24560 [AKL26627.1]; AB181_28790 [AKL25907.1]; AB181_25605 [AKL25329.1]; AB181_25515 [AKL25311.1]
GH2 (2): AB181_04165 (LacZ) [AKL21351.1]; AB181_22570 (EbgA) [AKL24760.1]
GH3 (4): AB181_07185 [AKL21912.1]; AB181_31410 [AKL26387.1]; AB181_08100 [AKL26491.1]; AB181_28830 [AKL25915.1]
GH4 (6): AB181_19535 [AKL24183.1]; AB181_19865 [AKL24244.1]; AB181_17035 [AKL23737.1]; AB181_16385 [AKL23616.1]; AB181_07320 [AKL21938.1]; AB181_29535 [AKL26051.1]
GH5+CBM35 (1): AB181_25510 [AKL25310.1]
GH8 (2): AB181_20505 [AKL24367.1]; AB181_20555 [AKL24377.1]
GH13 (6): AB181_16375 [AKL23614.1]; AB181_03330 [AKL21198.1]; AB181_05380 [AKL21572.1]; AB181_03300 [AKL21193.1]; AB181_20275 (MalS) [AKL24323.1]; AB181_29925 [AKL26115.1]
GH18 (1): AB181_07535 [AKL21980.1]
GH18+CBM5 (2): AB181_15145 [AKL23392.1]; AB181_11150 [AKL22647.1]
GH19 (2): AB181_26565 [AKL25499.1]; AB181_30100 [AKL26145.1]
GH19+CBM73 (1): AB181_14085 [AKL23189.1]
GH23 (8): AB181_11970 [AKL22803.1]; AB181_15285 [AKL23420.1]; AB181_17300 [AKL23787.1]; AB181_23535 (MltC) [AKL24936.1]; AB181_26775 [AKL25536.1]; AB181_26650 [AKL26646.1]; AB181_31280 [AKL26694.1]; AB181_31390 [AKL26383.1]
GH23+CBM50+CBM50 (1): AB181_13915 (MltD) [AKL23164.1]
GH24 (4): AB181_07715 [AKL22011.1]; AB181_20615 [AKL24389.1]; AB181_30375 [AKL26199.1]; AB181_05140 [AKL26466.1]
GH28 (2): AB181_11830 [AKL22779.1]; AB181_13395 [AKL23071.1]
GH31 (2): AB181_19855 [AKL24242.1]; AB181_09805 [AKL22399.1]
GH32 (2): AB181_11665 [AKL22748.1]; AB181_24495 [AKL26626.1]
GH33 (1): AB181_04305 [AKL21377.1]
GH36 (1): AB181_18695 [AKL24026.1]
GH37 (2): AB181_20625 (TreF) [AKL24391.1]; AB181_31395 (TreA) [AKL26384.1]
GH39 (1): AB181_29265 [AKL26000.1]
GH42 (1): AB181_12595 [AKL22918.1]
GH43 (1): AB181_14565 [AKL23280.1]
GH43+CBM91 (3): AB181_06835 [AKL21849.1]; AB181_22475 [AKL24741.1]; AB181_23120 [AKL24865.1]
GH53 (1): AB181_12600 [AKL22919.1]
GH63 (1): AB181_22545 [AKL24755.1]
GH77 (1): AB181_21145 (MalQ) [AKL24490.1]
GH78 (1): AB181_05865 [AKL21663.1]
GH88 (1): AB181_18770 [AKL24041.1]
GH91 (1): AB181_18665 [AKL24022.1]
GH102 (1): AB181_24915 (MltA) [AKL25197.1]
GH103 (1): AB181_25685 [AKL25345.1]
GH104 (1): AB181_22745 [AKL24794.1]
GH105 (1): AB181_30550 [AKL26233.1]
GH108 (6): AB181_15155 [AKL23394.1]; AB181_18960 [AKL24075.1]; AB181_12060 [AKL22820.1]; AB181_06585 [AKL21803.1]; AB181_23375 [AKL24910.1]; AB181_31175 [AKL26347.1]
GH127 (1): AB181_27700 [AKL25703.1]
GH186 (2): AB181_08355 (MdoG) [AKL22134.1]; AB181_06145 (MdoD) [AKL21718.1]
GHnc (4): AB181_00315 [AKL20624.1]; AB181_00725 [AKL20710.1]; AB181_20280 [AKL24324.1]; AB181_08155 [AKL22095.1]
GT2 (8): AB181_20145 [AKL24297.1]; AB181_20545 (BcsA) [AKL24375.1]; AB181_08350 [AKL22133.1]; AB181_20070 [AKL24282.1]; AB181_20825 [AKL24430.1]; AB181_20080 [AKL24284.1]; AB181_13755 [AKL23134.1]; AB181_26065 [AKL25411.1]
GT4 (10): AB181_13760 [AKL23135.1]; AB181_20090 [AKL24286.1]; AB181_13765 [AKL23136.1]; AB181_09065 [AKL22264.1]; AB181_20085 [AKL24285.1]; AB181_29260 [AKL25999.1]; AB181_29235 [AKL25994.1]; AB181_29325 [AKL26010.1]; AB181_29330 [AKL26011.1]; AB181_29240 [AKL25995.1]
GT4+GT4+GT4 (1): AB181_29320 [AKL26009.1]
GT5 (1): AB181_21090 (GlgA) [AKL24479.1]
GT9 (5): AB181_20120 [AKL24292.1]; AB181_20105 [AKL24289.1]; AB181_20125 [AKL24293.1]; AB181_20095 [AKL24287.1]; AB181_07585 [AKL26487.1]
GT19 (1): AB181_14105 (LpxB) [AKL23193.1]
GT20 (1): AB181_30535 [AKL26230.1]
GT26 (1): AB181_18150 [AKL23933.1]
GT28 (1): AB181_14665 (MurG) [AKL23300.1]
GT30 (1): AB181_20075 [AKL24283.1]
GT35 (2): AB181_21140 [AKL24489.1]; AB181_21095 [AKL24480.1]
GT51 (4): AB181_14270 (MrcB) [AKL23225.1]; AB181_21960 (MtgA) [AKL24642.1]; AB181_21180 (MrcA) [AKL24495.1]; AB181_26950 [AKL25569.1]
GT56 (1): AB181_18160 [AKL23935.1]
GT73 (1): AB181_20115 [AKL24291.1]
GT83 (1): AB181_20840 (ArnT) [AKL24433.1]
GT119 (2): AB181_14670 [AKL23301.1]; AB181_10850 [AKL22589.1]
GT120 (1): AB181_18155 [AKL23934.1]
GT121 (1): AB181_20110 [AKL24290.1]
PL2 (1): AB181_08660 [AKL22191.1]
PL9 (1): AB181_19305 [AKL24138.1]
PL17 (1): AB181_30900 [AKL26301.1]
PL22 (2): AB181_24470 [AKL25114.1]; AB181_24505 [AKL25120.1]
PL38 (2): AB181_30905 [AKL26302.1]; AB181_30930 [AKL26687.1]
CE4 (1): AB181_08725 [AKL22202.1]
CE8 (2): AB181_10120 [AKL22460.1]; AB181_06025 [AKL21694.1]
CE9 (1): AB181_10690 (NagA) [AKL22564.1]
CE11 (1): AB181_14635 (LpxC) [AKL23294.1]
AA10+CBM73 (1): AB181_16350 [AKL23609.1]
CBM34+GH13 (1): AB181_13160 [AKL23027.1]
CBM41+CBM48+GH13 (1): AB181_14285 [AKL23228.1]
CBM48+GH13 (4): AB181_05385 [AKL21573.1]; AB181_21080 [AKL24477.1]; AB181_21075 [AKL24476.1]; AB181_05375 [AKL21571.1]
CBM50 (4): AB181_23995 [AKL25026.1]; AB181_08840 [AKL22224.1]; AB181_30650 [AKL26253.1]; AB181_25240 (NlpD) [AKL25260.1]
CBMnc (1): AB181_02965 [AKL21130.1]

Together, these records describe Klebsiella oxytoca CAV1335.